# Predicted complex ARAP1-DOK1-NCK1-NCK2 and others
Organism: Homo sapiens
Complex Portal accession: CPX-14966

Components:
1. SH3PXD2B (SH3 and PX domain-containing protein 2B, UniProt A1X283)
2. NCK2 (Cytoplasmic protein NCK2, UniProt O43639)
3. NCK1 (SH2/SH3 adapter protein NCK1, UniProt P16333)
4. NHS (Actin remodeling regulator NHS, UniProt Q6T4R5)
5. PIK3AP1 (Phosphoinositide 3-kinase adapter protein 1, UniProt Q6ZUJ8)
6. ARAP1 (Arf-GAP with Rho-GAP domain, ANK repeat and PH domain-containing protein 1, UniProt Q96P48)
7. DOK1 (Docking protein 1, UniProt Q99704)
8. SEMA6A (Semaphorin-6A, UniProt Q9H2E6)

hu.MAP: huMAP3_00870.1
Evidence: machine learning method evidence used in automatic assertion (ECO:0008004)